A KEGG organism pathway
Organism: Vulcanisaeta souniana (Prokaryotes > Archaea > Thermoproteota > Vulcanisaeta)
The steps and any description are KEGG's general ones. This genome's genes are matched to them by orthology.

## Reactions
- 4-Aminobutanoate <=> Succinate semialdehyde. 4-Aminobutanoate + 2-Oxoglutarate <=> Succinate semialdehyde + L-Glutamate (R01648, EC 2.6.1.19). Catalysed by 4-aminobutyrate aminotransferase: Vsou_21260, Vsou_24440.
- L-Glutamate <=> Ammonia + 2-Oxoglutarate. L-Glutamate + NAD+ + H2O <=> 2-Oxoglutarate + Ammonia + NADH + H+ (R00243, EC 1.4.1.3). Catalysed by glutamate dehydrogenase (NAD(P)+): Vsou_02430.
- L-Glutamate <=> Ammonia + 2-Oxoglutarate. L-Glutamate + NADP+ + H2O <=> 2-Oxoglutarate + Ammonia + NADPH + H+ (R00248, EC 1.4.1.13, 1.4.1.3). Catalysed by glutamate dehydrogenase (NAD(P)+): Vsou_02430; glutamate synthase (NADPH) small chain: Vsou_20040.
- L-Glutamine + 2-Oxoglutarate => L-Glutamate. 2 L-Glutamate + NADP+ <=> L-Glutamine + 2-Oxoglutarate + NADPH + H+ (R00114, EC 1.4.1.13). Catalysed by glutamate synthase (NADPH) small chain: Vsou_20040.
- L-Glutamate => L-Glutamine. ATP + L-Glutamate + Ammonia <=> ADP + Orthophosphate + L-Glutamine (R00253, EC 6.3.1.2). Catalysed by glutamine synthetase: Vsou_13900.
- L-Glutamine => Ammonia + L-Glutamate. L-Glutamine + H2O <=> L-Glutamate + Ammonia (R00256, EC 3.5.1.2, 6.3.5.5). Catalysed by carbamoyl-phosphate synthase large subunit: Vsou_14170; carbamoyl-phosphate synthase small subunit: Vsou_14180; phosphoribosylformylglycinamidine synthase subunit PurQ / glutaminase: Vsou_00970.
- L-Glutamine => Carbamoyl phosphate. 2 ATP + L-Glutamine + HCO3- + H2O <=> 2 ADP + Orthophosphate + L-Glutamate + Carbamoyl phosphate (R00575, EC 6.3.5.5). Catalysed by carbamoyl-phosphate synthase large subunit: Vsou_14170; carbamoyl-phosphate synthase small subunit: Vsou_14180.
- L-Glutamine => D-Glucosamine 6-phosphate. L-Glutamine + D-Fructose 6-phosphate <=> L-Glutamate + D-Glucosamine 6-phosphate (R00768, EC 2.6.1.16). Catalysed by glutamine---fructose-6-phosphate transaminase (isomerizing): Vsou_02220.
- L-Glutamine => 5-Phosphoribosylamine. 5-Phosphoribosylamine + Diphosphate + L-Glutamate <=> L-Glutamine + 5-Phospho-alpha-D-ribose 1-diphosphate + H2O (R01072, EC 2.4.2.14). Catalysed by amidophosphoribosyltransferase: Vsou_00890, Vsou_00900.
- (S)-1-Pyrroline-5-carboxylate <=> L-Glutamate. (S)-1-Pyrroline-5-carboxylate + NAD+ + 2 H2O <=> L-Glutamate + NADH + H+ (R00707, EC 1.2.1.88). Catalysed by 1-pyrroline-5-carboxylate dehydrogenase: Vsou_08900.
- (S)-1-Pyrroline-5-carboxylate <=> L-Glutamate. (S)-1-Pyrroline-5-carboxylate + NADP+ + 2 H2O <=> L-Glutamate + NADPH + H+ (R00708, EC 1.2.1.88). Catalysed by 1-pyrroline-5-carboxylate dehydrogenase: Vsou_08900.
- L-Aspartate <=> Oxaloacetate. L-Aspartate + 2-Oxoglutarate <=> Oxaloacetate + L-Glutamate (R00355, EC 2.6.1.1). Catalysed by aspartate aminotransferase: Vsou_14190, Vsou_17540, Vsou_19720.
- L-Aspartate => Oxaloacetate. L-Aspartate + H2O + Oxygen <=> Oxaloacetate + Ammonia + Hydrogen peroxide (R00357, EC 1.4.3.16). Catalysed by L-aspartate oxidase: Vsou_00690.
- L-Asparagine => L-Aspartate. L-Asparagine + H2O <=> L-Aspartate + Ammonia (R00485, EC 3.5.1.1). Catalysed by L-asparaginase / beta-aspartyl-peptidase: Vsou_04430.
- L-Aspartate => N6-(1,2-Dicarboxyethyl)-AMP. GTP + IMP + L-Aspartate <=> GDP + Orthophosphate + N6-(1,2-Dicarboxyethyl)-AMP (R01135, EC 6.3.4.4). Catalysed by adenylosuccinate synthase: Vsou_25320.
- N6-(1,2-Dicarboxyethyl)-AMP => Fumarate. N6-(1,2-Dicarboxyethyl)-AMP <=> Fumarate + AMP (R01083, EC 4.3.2.2). Catalysed by adenylosuccinate lyase: Vsou_25310.
- L-Aspartate => N-Carbamoyl-L-aspartate. Carbamoyl phosphate + L-Aspartate <=> Orthophosphate + N-Carbamoyl-L-aspartate (R01397, EC 2.1.3.2). Catalysed by aspartate carbamoyltransferase catalytic subunit: Vsou_09370; aspartate carbamoyltransferase regulatory subunit: Vsou_09360.
- L-Aspartate => N-(L-Arginino)succinate. ATP + L-Citrulline + L-Aspartate <=> AMP + Diphosphate + N-(L-Arginino)succinate (R01954, EC 6.3.4.5). Catalysed by argininosuccinate synthase: Vsou_14130.
- N-(L-Arginino)succinate => Fumarate. N-(L-Arginino)succinate <=> Fumarate + L-Arginine (R01086, EC 4.3.2.1). Catalysed by argininosuccinate lyase: Vsou_14160.

## Compounds on the reference map, across all species
Ammonia; Pyruvate; L-Glutamate; 2-Oxoglutarate; Oxaloacetate; L-Alanine; Succinate; L-Aspartate; L-Glutamine; Fumarate; L-Asparagine; Citrate; Carbamoyl phosphate; Succinate semialdehyde; 4-Aminobutanoate; D-Glucosamine 6-phosphate; D-Aspartate; N-Carbamoyl-L-aspartate; 2-Oxoglutaramate; N-Acetyl-L-aspartate; 2-Oxosuccinamate; 5-Phosphoribosylamine; N-(L-Arginino)succinate; N6-(1,2-Dicarboxyethyl)-AMP; (S)-1-Pyrroline-5-carboxylate; N-Acetylaspartylglutamate; beta-Citryl-L-glutamate; N-Acetylaspartylglutamylglutamate

This pathway is Alanine, aspartate and glutamate metabolism - Vulcanisaeta souniana.
KEGG pathway vso00250
Class: Metabolism > Amino acid metabolism

## Related pathways
- Glycolysis / Gluconeogenesis; Citrate cycle (TCA cycle); Arginine biosynthesis; Purine metabolism; Pyrimidine metabolism; Glycine, serine and threonine metabolism; Monobactam biosynthesis; Lysine biosynthesis; Arginine and proline metabolism; Histidine metabolism; beta-Alanine metabolism; Cyanoamino acid metabolism; D-Amino acid metabolism; Glutathione metabolism; Amino sugar and nucleotide sugar metabolism; Pyruvate metabolism; Glyoxylate and dicarboxylate metabolism; Butanoate metabolism; C5-Branched dibasic acid metabolism; Nicotinate and nicotinamide metabolism; Pantothenate and CoA biosynthesis; Porphyrin metabolism; Nitrogen metabolism
